RNA processing > RNA modification > N6-threonylcarbamoylation > threonylcarbamoyl-AMP synthase (SUA5)
Lupinus albus, MapMan bin assignment (PLAZA 5.0)

Identifier: 16.5.2.1
Parent bin: RNA processing > RNA modification > N6-threonylcarbamoylation

Genes assigned to this bin (2):
- Lalb_Chr14g0363401
- Lalb_Chr19g0137311
